Valine, leucine and isoleucine degradation in Lelliottia amnigena
Subsystem of Lelliottia_amnigena_S37_bc37__testmultiplegenomes_RAST_fbamodel_SEED_model (TheMEMOLab/SalmonMicrobialGenomeAtlas_SMGA), a genome-scale metabolic model of Lelliottia amnigena. It holds 7 reactions and 9 genes.
The model file names no subsystems; reactions are grouped by the subsystem or pathway that their identifiers have in BiGG, VMH, KEGG or MetaCyc, so a group may be only a fragment of its pathway.

reaction | equation | compartment | EC | gene rule | PMID
(2S,3S)-3-hydroxy-2-methylbutanoyl-CoA:NAD+ oxidoreductase | NAD + 2-methyl-3-hydroxy-butyryl-CoA ⇌ NADH + H+ + 2-Methylacetoacetyl-CoA | cytosol_0 | 1.1.1.178, 1.1.1.35 | Lelliottia_amnigena_S37_bc37__testmultiplegenomes.RAST.CDS.2011 or Lelliottia_amnigena_S37_bc37__testmultiplegenomes.RAST.CDS.2012 or Lelliottia_amnigena_S37_bc37__testmultiplegenomes.RAST.CDS.5122 | -
acetyl CoA propanoyl CoA 2 C acetyltransferase | Acetyl-CoA + Propionyl-CoA ⇌ CoA + 2-Methylacetoacetyl-CoA | cytosol_0 | 2.3.1.16, 2.3.1.9 | Lelliottia_amnigena_S37_bc37__testmultiplegenomes.RAST.CDS.5124 or Lelliottia_amnigena_S37_bc37__testmultiplegenomes.RAST.CDS.2010 or Lelliottia_amnigena_S37_bc37__testmultiplegenomes.RAST.CDS.5123 or Lelliottia_amnigena_S37_bc37__testmultiplegenomes.RAST.CDS.2008 or Lelliottia_amnigena_S37_bc37__testmultiplegenomes.RAST.CDS.2009 | -
L-Isoleucine:2-oxoglutarate aminotransferase | 2-Oxoglutarate + L-Isoleucine ⇌ L-Glutamate + 3MOP | cytosol_0 | 2.6.1.42 | Lelliottia_amnigena_S37_bc37__testmultiplegenomes.RAST.CDS.1895 | -
L-Valine:2-oxoglutarate aminotransferase | 2-Oxoglutarate + L-Valine ⇌ L-Glutamate + 3-Methyl-2-oxobutanoate | cytosol_0 | 2.6.1.42, 2.6.1.6 | Lelliottia_amnigena_S37_bc37__testmultiplegenomes.RAST.CDS.1895 | -
L-Leucine:2-oxoglutarate aminotransferase | 2-Oxoglutarate + L-Leucine ⇌ L-Glutamate + 4MOP | cytosol_0 | 2.6.1.42, 2.6.1.6, 2.6.1.67 | Lelliottia_amnigena_S37_bc37__testmultiplegenomes.RAST.CDS.1895 | -
(S)-3-Hydroxyisobutyryl-CoA hydro-lyase | H2O + Methacrylyl-CoA ⇌ (S)-3-Hydroxyisobutyryl-CoA | cytosol_0 | 4.2.1.17 | Lelliottia_amnigena_S37_bc37__testmultiplegenomes.RAST.CDS.5122 or Lelliottia_amnigena_S37_bc37__testmultiplegenomes.RAST.CDS.2012 or Lelliottia_amnigena_S37_bc37__testmultiplegenomes.RAST.CDS.2011 | -
(2S,3S)-3-Hydroxy-2-methylbutanoyl-CoA hydro-liase | 2-methyl-3-hydroxy-butyryl-CoA ⇌ H2O + Tiglyl-CoA | cytosol_0 | 4.2.1.17 | Lelliottia_amnigena_S37_bc37__testmultiplegenomes.RAST.CDS.5122 or Lelliottia_amnigena_S37_bc37__testmultiplegenomes.RAST.CDS.2012 or Lelliottia_amnigena_S37_bc37__testmultiplegenomes.RAST.CDS.2011 | -